Organism: Rattus norvegicus (translated from human by orthology)

Regulation collected from pathway and interaction resources:
1. Ppara (Peroxisome proliferator-activated receptor alpha) induces transcription of [this gene product] [ExTRI, NTNU.Curated; PMID 10860554]
2. Rara represses transcription of [this gene product] [ExTRI, NTNU.Curated; PMID 11162441]
3. Binding partners, no direction known: Abl1 [DOMINO, SPIKE; PMID 17474147]; Fyn [DOMINO, SPIKE; PMID 17474147]; Nck1 [DOMINO, SPIKE; PMID 17474147]; Src [DOMINO, SPIKE; PMID 17474147]

Target: A6K956
Identifier: A6K956